Cellular respiration > oxidative phosphorylation > ATP synthase complex > peripheral MF1 subcomplex > subunit epsilon
Durio zibethinus, MapMan bin assignment (PLAZA 5.0)

Identifier: 2.4.6.2.6
Parent bin: Cellular respiration > oxidative phosphorylation > ATP synthase complex > peripheral MF1 subcomplex

Genes assigned to this bin (3):
- Duzib147G0570
- Duzib264G1024
- Duzib187G1118
